A KEGG organism pathway
Organism: Fusarium verticillioides (Eukaryotes > Fungi > Ascomycetes > Sordariomycetes)
Genes are placed on KEGG's reference pathway by orthology. The organism may not use every step.

Reactions
1D-myo-Inositol 3-phosphate => myo-Inositol. 1D-myo-Inositol 3-phosphate + H2O <=> myo-Inositol + Orthophosphate (R01187, EC 3.1.3.25). Catalysed by myo-inositol-1(or 4)-monophosphatase: FVEG_05967, FVEG_07275.
myo-Inositol + CDP-diacylglycerol => 1-Phosphatidyl-D-myo-inositol. CDP-diacylglycerol + myo-Inositol <=> CMP + 1-Phosphatidyl-D-myo-inositol (R01802, EC 2.7.8.11). Catalysed by CDP-diacylglycerol--inositol 3-phosphatidyltransferase: FVEG_04829.
1-Phosphatidyl-D-myo-inositol => 1,2-Diacyl-sn-glycerol + Inositol 1-phosphate. 1-Phosphatidyl-D-myo-inositol + H2O <=> Inositol 1-phosphate + 1,2-Diacyl-sn-glycerol (R03332, EC 3.1.4.11). Catalysed by phosphatidylinositol phospholipase C, delta: FVEG_04539, FVEG_06036, FVEG_12986, FVEG_14952, FVEG_16850, FVEG_17605.
Inositol 1-phosphate => myo-Inositol. Inositol 1-phosphate + H2O <=> myo-Inositol + Orthophosphate (R01185, EC 3.1.3.25). Catalysed by myo-inositol-1(or 4)-monophosphatase: FVEG_05967, FVEG_07275.
Phosphatidate => CDP-diacylglycerol. CTP + Phosphatidate <=> Diphosphate + CDP-diacylglycerol (R01799, EC 2.7.7.41). Catalysed by phosphatidate cytidylyltransferase: FVEG_10426.
1-Phosphatidyl-D-myo-inositol => 1-Phosphatidyl-1D-myo-inositol 4-phosphate. ATP + 1-Phosphatidyl-D-myo-inositol <=> ADP + 1-Phosphatidyl-1D-myo-inositol 4-phosphate (R03361, EC 2.7.1.67). Catalysed by phosphatidylinositol 4-kinase A: FVEG_01286; phosphatidylinositol 4-kinase type 2: FVEG_06162; phosphatidylinositol 4-kinase B: FVEG_07026.
1-Phosphatidyl-1D-myo-inositol 4-phosphate => 1-Phosphatidyl-D-myo-inositol 4,5-bisphosphate. ATP + 1-Phosphatidyl-1D-myo-inositol 4-phosphate <=> ADP + 1-Phosphatidyl-D-myo-inositol 4,5-bisphosphate (R03469, EC 2.7.1.68). Catalysed by 1-phosphatidylinositol-4-phosphate 5-kinase: FVEG_11463.
1-Phosphatidyl-D-myo-inositol 4,5-bisphosphate => D-myo-Inositol 1,4,5-trisphosphate + 1,2-Diacyl-sn-glycerol. 1-Phosphatidyl-D-myo-inositol 4,5-bisphosphate + H2O <=> D-myo-Inositol 1,4,5-trisphosphate + 1,2-Diacyl-sn-glycerol (R03435, EC 3.1.4.11). Catalysed by phosphatidylinositol phospholipase C, delta: FVEG_04539, FVEG_06036, FVEG_12986, FVEG_14952, FVEG_16850, FVEG_17605.
myo-Inositol 4-phosphate => myo-Inositol. myo-Inositol 4-phosphate + H2O <=> myo-Inositol + Orthophosphate (R01186, EC 3.1.3.25). Catalysed by myo-inositol-1(or 4)-monophosphatase: FVEG_05967, FVEG_07275.
1D-myo-Inositol 1,3,4,6-tetrakisphosphate => 1D-myo-Inositol 1,3,4,5,6-pentakisphosphate. ATP + 1D-myo-Inositol 1,3,4,6-tetrakisphosphate <=> ADP + 1D-myo-Inositol 1,3,4,5,6-pentakisphosphate (R03478, EC 2.7.1.140). Catalysed by inositol-polyphosphate multikinase: FVEG_06772.
1D-myo-Inositol 1,3,4,5,6-pentakisphosphate => Phytic acid. Phytic acid + ADP <=> 1D-myo-Inositol 1,3,4,5,6-pentakisphosphate + ATP (R05202, EC 2.7.1.158). Catalysed by inositol-pentakisphosphate 2-kinase: FVEG_05258.
Phytic acid => 1-Diphosinositol pentakisphosphate. ATP + Phytic acid <=> ADP + 1-Diphosinositol pentakisphosphate (R05799, EC 2.7.4.24). Catalysed by inositol-hexakisphosphate/diphosphoinositol-pentakisphosphate 1-kinase: FVEG_06062.
1-Diphosinositol pentakisphosphate => 1D-myo-Inositol 1,5-bis(diphosphate) 2,3,4,6-tetrakisphosphate. ATP + 1-Diphosinositol pentakisphosphate <=> ADP + 1D-myo-Inositol 1,5-bis(diphosphate) 2,3,4,6-tetrakisphosphate (R10548, EC 2.7.4.21). Catalysed by inositol-hexakisphosphate 5-kinase: FVEG_09745.
Phytic acid => 5-PP-InsP5. ATP + Phytic acid <=> ADP + 5-PP-InsP5 (R09087, EC 2.7.4.21). Catalysed by inositol-hexakisphosphate 5-kinase: FVEG_09745.
5-PP-InsP5 => 1D-myo-Inositol 1,5-bis(diphosphate) 2,3,4,6-tetrakisphosphate. ATP + 5-PP-InsP5 <=> ADP + 1D-myo-Inositol 1,5-bis(diphosphate) 2,3,4,6-tetrakisphosphate (R08964, EC 2.7.4.24). Catalysed by inositol-hexakisphosphate/diphosphoinositol-pentakisphosphate 1-kinase: FVEG_06062.
1D-myo-Inositol 1,3,4,5-tetrakisphosphate => 1D-myo-Inositol 1,3,4,5,6-pentakisphosphate. ATP + 1D-myo-Inositol 1,3,4,5-tetrakisphosphate <=> ADP + 1D-myo-Inositol 1,3,4,5,6-pentakisphosphate (R10953, EC 2.7.1.151). Catalysed by inositol-polyphosphate multikinase: FVEG_06772.
D-myo-Inositol 1,4,5-trisphosphate => 1D-myo-Inositol 1,4,5,6-tetrakisphosphate. ATP + D-myo-Inositol 1,4,5-trisphosphate <=> ADP + 1D-myo-Inositol 1,4,5,6-tetrakisphosphate (R05800, EC 2.7.1.151). Catalysed by inositol-polyphosphate multikinase: FVEG_06772.
1D-myo-Inositol 1,4,5,6-tetrakisphosphate => 1D-myo-Inositol 1,3,4,5,6-pentakisphosphate. ATP + 1D-myo-Inositol 1,4,5,6-tetrakisphosphate <=> ADP + 1D-myo-Inositol 1,3,4,5,6-pentakisphosphate (R05801, EC 2.7.1.151). Catalysed by inositol-polyphosphate multikinase: FVEG_06772.
1-Phosphatidyl-D-myo-inositol 4,5-bisphosphate => 1-Phosphatidyl-1D-myo-inositol 4-phosphate. 1-Phosphatidyl-D-myo-inositol 4,5-bisphosphate + H2O <=> 1-Phosphatidyl-1D-myo-inositol 4-phosphate + Orthophosphate (R04404, EC 3.1.3.36). Catalysed by inositol polyphosphate 5-phosphatase INPP5B/F: FVEG_07551; synaptojanin: FVEG_01372.
1-Phosphatidyl-D-myo-inositol => 1-Phosphatidyl-1D-myo-inositol 3-phosphate. ATP + 1-Phosphatidyl-D-myo-inositol <=> ADP + 1-Phosphatidyl-1D-myo-inositol 3-phosphate (R03362, EC 2.7.1.137). Catalysed by phosphatidylinositol 3-kinase: FVEG_14999.
1-Phosphatidyl-1D-myo-inositol 3-phosphate => 1-Phosphatidyl-1D-myo-inositol 3,5-bisphosphate. ATP + 1-Phosphatidyl-1D-myo-inositol 3-phosphate <=> ADP + 1-Phosphatidyl-1D-myo-inositol 3,5-bisphosphate (R05802, EC 2.7.1.150). Catalysed by 1-phosphatidylinositol-3-phosphate 5-kinase: FVEG_00347.
1-Phosphatidyl-1D-myo-inositol 3,5-bisphosphate => 1-Phosphatidyl-1D-myo-inositol 5-phosphate. 1-Phosphatidyl-1D-myo-inositol 3,5-bisphosphate + H2O <=> 1-Phosphatidyl-1D-myo-inositol 5-phosphate + Orthophosphate (R10928, EC 3.1.3.95). Catalysed by myotubularin-related protein 6/7/8: FVEG_07095.
Phosphatidylinositol-3,4,5-trisphosphate => 1-Phosphatidyl-1D-myo-inositol 3,4-bisphosphate. Phosphatidylinositol-3,4,5-trisphosphate + H2O <=> 1-Phosphatidyl-1D-myo-inositol 3,4-bisphosphate + Orthophosphate (R09827, EC 3.1.3.36). Catalysed by inositol polyphosphate 5-phosphatase INPP5B/F: FVEG_07551; synaptojanin: FVEG_01372.
1-Phosphatidyl-1D-myo-inositol 4-phosphate => 1,2-Diacyl-sn-glycerol + 1D-myo-Inositol 1,4-bisphosphate. 1-Phosphatidyl-1D-myo-inositol 4-phosphate + H2O <=> 1D-myo-Inositol 1,4-bisphosphate + 1,2-Diacyl-sn-glycerol (R10952, EC 3.1.4.11). Catalysed by phosphatidylinositol phospholipase C, delta: FVEG_04539, FVEG_06036, FVEG_12986, FVEG_14952, FVEG_16850, FVEG_17605.
1-Phosphatidyl-1D-myo-inositol 4-phosphate => 1-Phosphatidyl-D-myo-inositol. 1-Phosphatidyl-1D-myo-inositol 4-phosphate + H2O <=> 1-Phosphatidyl-D-myo-inositol + Orthophosphate (R11680, EC 3.1.3.-). Catalysed by phosphatidylinositol 4-phosphatase: FVEG_00503.
1-Phosphatidyl-D-myo-inositol => 1-Phosphatidyl-1D-myo-inositol 5-phosphate. ATP + 1-Phosphatidyl-D-myo-inositol <=> ADP + 1-Phosphatidyl-1D-myo-inositol 5-phosphate (R10951, EC 2.7.1.150). Catalysed by 1-phosphatidylinositol-3-phosphate 5-kinase: FVEG_00347.

Other genes on the map
FVEG_06268: AGC/PKC protein kinase [K02677; EC 2.7.11.13]

The pathway described above: Phosphatidylinositol signaling system - Fusarium verticillioides
KEGG pathway fvr04070
Class: Environmental Information Processing > Signal transduction
